# RNA processing > RNA surveillance > exosome complex > associated co-factor activities > exoribonuclease (Dis3/RRP44)

Organism: Oryza sativa ssp. indica
Source: MapMan bin assignment (PLAZA 5.0)

Genes assigned to this bin (1):
- OsR498G0305166600.01

Identifier: 16.4.1.2.2
Parent bin: RNA processing > RNA surveillance > exosome complex > associated co-factor activities
